Protein homeostasis > proteolysis > serine-type peptidase activities > mitochondrion Clp-type protease complex > proteolytic component ClpP2
Schrenkiella parvula, MapMan bin assignment (PLAZA 5.0)

Identifier: 19.4.2.8.1
Parent bin: Protein homeostasis > proteolysis > serine-type peptidase activities > mitochondrion Clp-type protease complex

Genes assigned to this bin (1):
- Sp1g11010
